# Predicted complex HSPB9-NQO2-PARS2
Organism: Homo sapiens
Complex Portal accession: CPX-13260

Components:
NQO2 (Ribosyldihydronicotinamide dehydrogenase [quinone], UniProt P16083)
PARS2 (Probable proline--tRNA ligase, mitochondrial, UniProt Q7L3T8)
HSPB9 (Heat shock protein beta-9, UniProt Q9BQS6)

hu.MAP: huMAP3_15232.1
Evidence: machine learning method evidence used in automatic assertion (ECO:0008004)